Vancomycin resistance - Duncaniella sp. B8
KEGG pathway dun01502
Organism: Duncaniella sp. B8 (Prokaryotes > Bacteria > Bacteroidota > Duncaniella)
The steps and any description are KEGG's general ones. This genome's genes are matched to them by orthology.
Class: Human Diseases > Drug resistance: antimicrobial

Vancomycin (VCM) is a glycopeptide antibiotic agent that inhibits the synthesis of peptidolgycan in the production of bacterial cell walls. It is active in most Gram-positive bacteria and acts by binding to the D-Ala-D-Ala C-terminus of pentapeptide, thus blocking the addition of subunits to the peptidoglycan backbone. The resistance to VCM was first described among enterococci in the late 1980s in Europe. Subsequently, vancomycin-resistant enteococci (VRE) have been observed in many countries. The genes encoding resistance are carried on plasmids that can tranfer themselves from cell to cell and on tranponsons that can jump from plamids to the chromosome. Up to now, at least six resistance operon types are characterized, namely VanA, VanB, VanC, VanD, VanE and VanG. The VanA and VanB operons are detected on plasmids or in the chromosome, whereas the rest are found in the chromosome. In addition, Streptomyces, which is non-pathogenic, non-glycopeptide-producing actinomycete, also shows high-level resistance to VCM. In Streptomyces, novel genes (vanK and vanJ) are characterized with no counterparts found in the resistance clusters of pathogenic bacteria. The expression of vancomycin resistance pathway is induced by the VanS-VanR two component system, and D-Ala-D-Lac or D-Ala-D-Ser dipsipeptides are formed in place of D-Ala-D-Ala dipeptide. Thus, VCM cannot bind to pentadepsipeptide[D-Lac] or pentadepsipeptide[D-Ser]. The D-Ala-D-Lac variation shows high levels of resistance to VCM, especially in VanA type, wheras the D-Ala-D-Ser variation shows low levels of resistance. The modified pepidoglycan can interact with cross-linking enzymes (PBPs), thus cell wall is successfully formed.

Genes:
* FDZ78_01230: D-alanyl-D-alanine dipeptidase [K08641; EC 3.4.13.22]
* FDZ78_13570: D-alanine--D-alanine ligase [K01921; EC 6.3.2.4]
* FDZ78_13425: bifunctional UDP-N-acetylmuramoyl-tripeptide:D-alanyl-D-alanine ligase/alanine racemase [K01798; EC 5.1.1.1, 6.3.2.10]
* FDZ78_13575: UDP-N-acetylmuramoyl-tripeptide--D-alanyl-D-alanine ligase [K01929; EC 6.3.2.10]
* FDZ78_07520: phospho-N-acetylmuramoyl-pentapeptide-transferase [K01000; EC 2.7.8.13]
* murG (FDZ78_07535): undecaprenyldiphospho-muramoylpentapeptide beta-N-acetylglucosaminyltransferase [K02563; EC 2.4.1.227]
* FDZ78_13815: vancomycin resistance protein [K18346]
